AMP biosynthesis via salvage pathway in Cellulomonas cellasea DSM 20118

Class: Purine metabolism. Proteins placed by automatic annotation (unreviewed entries).

Sub-pathway: AMP from ADP
Step 1 of 1: adenylate kinase (EC 2.7.4.3). Genes: adk (Q760_04915, A0A0A0BDG6)
  AMP + ATP = 2 ADP [RHEA:12973]

Sub-pathway: AMP from adenine
Step 1 of 1: adenine phosphoribosyltransferase (EC 2.4.2.7). Genes: apt (Q760_09150, A0A0A0BAH8)
  AMP + diphosphate = 5-phospho-alpha-D-ribose 1-diphosphate + adenine [RHEA:16609]
